L-tryptophan biosynthesis in Shigella boydii CDC 3083-94

Class: Amino-acid biosynthesis. Proteins placed by automatic annotation (unreviewed entries).

Sub-pathway: L-tryptophan from chorismate
Step 1 of 5: anthranilate synthase (EC 4.1.3.27). Genes: trpE (SbBS512_E1489, B2U0F5)
  chorismate + L-glutamine = anthranilate + pyruvate + L-glutamate + H(+) [RHEA:21732]
Step 2 of 5: anthranilate phosphoribosyltransferase (EC 2.4.2.18); anthranilate synthase (EC 4.1.3.27). Genes: trpD (SbBS512_E1488, B2U0F4)
  N-(5-phospho-beta-D-ribosyl)anthranilate + diphosphate = 5-phospho-alpha-D-ribose 1-diphosphate + anthranilate [RHEA:11768]
  chorismate + L-glutamine = anthranilate + pyruvate + L-glutamate + H(+) [RHEA:21732]
Step 4 of 5: indole-3-glycerol-phosphate synthase (EC 4.1.1.48); phosphoribosylanthranilate isomerase (EC 5.3.1.24). Genes: trpC (SbBS512_E1487, B2U0F3)
  1-(2-carboxyphenylamino)-1-deoxy-D-ribulose 5-phosphate + H(+) = (1S,2R)-1-C-(indol-3-yl)glycerol 3-phosphate + CO2 + H2O [RHEA:23476]
  N-(5-phospho-beta-D-ribosyl)anthranilate = 1-(2-carboxyphenylamino)-1-deoxy-D-ribulose 5-phosphate [RHEA:21540]
